A KEGG organism pathway
Organism: Limosilactobacillus portuensis (Prokaryotes > Bacteria > Bacilli > Limosilactobacillus)
The steps and any description are KEGG's general ones. This genome's genes are matched to them by orthology.

[Reactions]
- L-Alanine <=> D-Alanine (R00401, EC 5.1.1.1). Catalysed by alanine racemase: alr (PRK60_08105).
- D-Alanine => D-Alanyl-D-alanine. ATP + 2 D-Alanine <=> ADP + Orthophosphate + D-Alanyl-D-alanine (R01150, EC 6.3.2.4). Catalysed by D-alanine-D-alanine ligase: PRK60_06585.
- D-Alanine => O-D-Alanyl-poly(ribitol phosphate). ATP + D-Alanine + Poly(ribitol phosphate) <=> AMP + Diphosphate + O-D-Alanyl-poly(ribitol phosphate) (R02718, EC 6.1.1.13). Catalysed by D-alanine--poly(phosphoribitol) ligase subunit 1: dltA (PRK60_08120); D-alanine--poly(phosphoribitol) ligase subunit 2: dltC (PRK60_08130).
- L-Aspartate <=> D-Aspartate (R00491, EC 5.1.1.13). Catalysed by aspartate racemase: PRK60_07940.
- D-Glutamine => D-Glutamate. D-Glutamine + H2O <=> D-Glutamate + Ammonia (R01579, EC 3.5.1.2). Catalysed by glutaminase: glsA (PRK60_00865); phosphoribosylformylglycinamidine synthase subunit PurQ / glutaminase: purQ (PRK60_00145).
- D-Glutamate => UDP-N-acetylmuramoyl-L-alanyl-D-glutamate. ATP + UDP-N-acetylmuramoyl-L-alanine + D-Glutamate <=> ADP + Orthophosphate + UDP-N-acetylmuramoyl-L-alanyl-D-glutamate (R02783, EC 6.3.2.9). Catalysed by UDP-N-acetylmuramoylalanine--D-glutamate ligase: murD (PRK60_05680).
- N-Acetyl-D-glutamate <=> N-Acetyl-L-glutamate (R13097, EC 5.1.1.25). Catalysed by L-Ala-D/L-Glu epimerase / N-acetyl-D-glutamate racemase: PRK60_05310.
- L-Glutamate <=> D-Glutamate (R00260, EC 5.1.1.3). Catalysed by glutamate racemase: murI (PRK60_06005).
- LL-2,6-Diaminoheptanedioate <=> meso-2,6-Diaminoheptanedioate (R02735, EC 5.1.1.7). Catalysed by diaminopimelate epimerase: dapF (PRK60_04895).
- meso-2,6-Diaminoheptanedioate => L-Lysine. meso-2,6-Diaminoheptanedioate <=> L-Lysine + CO2 (R00451, EC 4.1.1.20). Catalysed by diaminopimelate decarboxylase: lysA (PRK60_04880).

The pathway described above: D-Amino acid metabolism - Limosilactobacillus portuensis
KEGG pathway lpor00470
Class: Metabolism > Metabolism of other amino acids
